AGORA2 Odoribacter splanchnicus ERR2230125: Sulfur metabolism
Organism: Odoribacter splanchnicus ERR2230125
3 reactions and 4 genes.
Reactions are grouped by the subsystem they have in other AGORA2 strains.

reaction | equation | compartment | EC | gene rule | PMID
SADT2: Sulfate adenyltransferase | ATP + GTP + Water + sulfate => 5-adenylyl sulfate(2-) + GDP + hydrogenphosphate + Diphosphate | cytoplasm | 2.7.7.4 | ERR2230125.contigs.RAST.CDS.2372 and ERR2230125.contigs.RAST.CDS.2373 | -
PAAMOR: AMP,sulfite:thioredoxin-disulfide oxidoreductase(adenosine-5-phosphosulfate-forming) | Water + Phosphoadenosine phosphosulfate + Reduced thioredoxin => AMP + 2 proton + hydrogenphosphate + Sulfite + Oxidized thioredoxin | cytoplasm | 1.8.4.10 | ERR2230125.contigs.RAST.CDS.3092 and ERR2230125.contigs.RAST.CDS.3092 | -
TRDRr: Thioredoxin reductase (EC 1.8.1.9) | proton + Nicotinamide adenine dinucleotide phosphate - reduced + Oxidized thioredoxin <=> Nicotinamide adenine dinucleotide phosphate + Reduced thioredoxin | cytoplasm | 1.8.1.9 | ERR2230125.contigs.RAST.CDS.2091 | -